Organism: Actinomyces johnsonii F0542. Proteins placed by automatic annotation (unreviewed entries).

Member: glucose-1-phosphate adenylyltransferase (EC 2.7.7.27). Genes: glgC (HMPREF1979_01372, U1QQJ5)
  alpha-D-glucose 1-phosphate + ATP + H(+) = ADP-alpha-D-glucose + diphosphate [RHEA:12120]
Other members. Genes: glgB (HMPREF1979_00869, U1QSR8)

Pathway: glycogen biosynthesis (glycan biosynthesis) in Actinomyces johnsonii F0542.
